Organism: Paecilomyces variotii. Proteins placed by automatic annotation (unreviewed entries).

Other members. Genes: C8Q69DRAFT_481550 (A0A443HIV6), C8Q69DRAFT_30868 (A0A443I6K2)

Pathway: selenocysteinyl-tRNA(Sec) biosynthesis (aminoacyl-trna biosynthesis) in Paecilomyces variotii.
